One subsystem of AGORA2 Candidatus Nitrososphaera gargensis Ga9 2, a genome-scale metabolic model of Candidatus Nitrososphaera gargensis Ga9 2, version 2.01: 7 reactions and 8 genes.

- ATP + Coenzyme A + Propionate -> ADP + hydrogenphosphate + Propanoyl-CoA in the cytosol. Acetate Coenzyme A Ligase (ADP-Forming) (EC 6.2.1.13), encoded by ((g.238840.CDS.2476 or g.238840.CDS.3172) and unknown genes and g.238840.CDS.1820).
- (S)-methylmalonyl-CoA(5-) + Pyruvate <-> Oxaloacetate + Propanoyl-CoA in the cytosol. S 2 Methyl 3 oxopropanoyl CoA pyruvate carboxyltransferase, encoded by g.238840.CDS.3554.
- Malonyl-CoA + Pyruvate <-> Acetyl-CoA + Oxaloacetate in the cytosol. Malonyl CoA pyruvate carboxytransferase, encoded by g.238840.CDS.3554.
- Succinyl-CoA <-> (R)-methylmalonyl-CoA(5-) in the cytosol. Methylmalonyl-CoA mutase (EC 5.4.99.2), encoded by g.238840.CDS.2764.
- (R)-methylmalonyl-CoA(5-) <-> (S)-methylmalonyl-CoA(5-) in the cytosol. methylmalonyl-CoA epimerase (EC 5.1.99.1), encoded by g.238840.CDS.2221.
- Water + (S)-methylmalonyl-CoA(5-) <-> Methylmalonate + Coenzyme A + proton in the cytosol. (S)-Methylmalonyl-CoA hydrolase, encoded by g.238840.CDS.1821.
- Coenzyme A + 3-oxopropanoate + Nicotinamide adenine dinucleotide phosphate <-> proton + Malonyl-CoA + Nicotinamide adenine dinucleotide phosphate - reduced in the cytosol. 3-Oxopropanoate:NADP+ oxidoreductase (decarboxylating, CoA-acetylating), encoded by g.238840.CDS.65.

Genes: g.238840.CDS.2476, g.238840.CDS.3172, g.238840.CDS.1820, g.238840.CDS.3554, g.238840.CDS.1821, g.238840.CDS.2221, g.238840.CDS.2764, g.238840.CDS.65

Subsystem: Propanoate metabolism